Pathway: ABC transporters - Eriocheir sinensis (Chinese mitten crab)
KEGG pathway esn02010
Organism: Eriocheir sinensis (Chinese mitten crab) (Eukaryotes > Animals > other Arthropods > Crustaceans)
The steps and any description are KEGG's general ones. This genome's genes are matched to them by orthology.
Class: Environmental Information Processing > Membrane transport

[Genes]
  126993488: phospholipid-transporting ATPase ABCA3-like isoform X1 [K05643]
  127003900: phospholipid-transporting ATPase ABCA3-like [K05643]
  127008616: phospholipid-transporting ATPase ABCA3-like isoform X1 [K05643]
  126999980: cholesterol transporter ABCA5-like isoform X1 [K05648]
  126999757: mitochondrial potassium channel ATP-binding subunit-like [K05655]
  127008277: ATP-binding cassette sub-family B member 10, mitochondrial-like [K05657]
  Mdr50 (127008769): ATP-dependent translocase ABCB1-like [K05658; EC 7.6.2.2]
  Hmt-1 (126987152): ATP-binding cassette sub-family B member 6-like [K05661]
  ABCB7 (127008400): iron-sulfur clusters transporter ABCB7, mitochondrial-like isoform X1 [K05662]
  127004512: multidrug resistance-associated protein 1-like isoform X1 [K05665; EC 7.6.2.3]
  126980836: multidrug resistance-associated protein 1-like [K05666]
  126980898: ATP-binding cassette sub-family C member 3-like isoform X1 [K05666]
  127004632: multidrug resistance-associated protein 1-like isoform X1 [K05667]
  127007428: ATP-binding cassette sub-family C member 4-like isoform X1 [K05673]
  126985566: ATP-binding cassette sub-family C member 5-like isoform X1 [K05668]
  126987460: ATP-binding cassette sub-family C member 5-like [K05668]
  126999773: ATP-binding cassette sub-family C member 5-like isoform X1 [K05668]
  127006241: ATP-binding cassette sub-family C member 10-like [K05674]
  126980371: ATP-binding cassette sub-family D member 2-like [K05676; EC 7.6.2.4]
  126999019: lysosomal cobalamin transporter ABCD4-like [K05678; EC 7.6.2.8]
  127009898: ATP-binding cassette sub-family G member 4-like isoform X1 [K05679]
  E23 (126980889): uncharacterized protein LOC126980889 isoform X1 [K05681]
  127007863: ATP-binding cassette sub-family G member 5-like [K05683]
  127007860: ATP-binding cassette sub-family G member 8-like [K05684]
